Methane metabolism - Desulfovibrio mangrovi
KEGG pathway psyf00680
Organism: Desulfovibrio mangrovi (Prokaryotes > Bacteria > Thermodesulfobacteriota > Desulfovibrio)
Genes are placed on KEGG's reference pathway by orthology. The organism may not use every step.
Only part of this genome's gene assignments is listed here.
Class: Metabolism > Energy metabolism

Formaldehyde assimilation, xylulose monophosphate pathway (module M00344, partly present)
1. Formaldehyde => Glycerone. Reaction R01440.
2. Glycerone => Glycerone phosphate. Reaction R01011.
3. Glycerone phosphate <=> D-Fructose 1,6-bisphosphate. D-Fructose 1,6-bisphosphate <=> Glycerone phosphate + D-Glyceraldehyde 3-phosphate (R01068, EC 4.1.2.13). Catalysed by fructose-bisphosphate aldolase, class II: fba (N1030_03240); fructose-bisphosphate aldolase, class I: N1030_12070, N1030_15240; fructose-bisphosphate aldolase / 2-amino-3,7-dideoxy-D-threo-hept-6-ulosonate synthase: N1030_15290, N1030_15295.
4. D-Fructose 1,6-bisphosphate => D-Fructose 6-phosphate. D-Fructose 1,6-bisphosphate + H2O <=> D-Fructose 6-phosphate + Orthophosphate (R00762, EC 3.1.3.11). Catalysed by fructose-1,6-bisphosphatase II: glpX (N1030_05985); fructose-1,6-bisphosphatase I: fbp (N1030_04650).

Further reactions
- Glycine => L-Serine. 5,10-Methylenetetrahydrofolate + Glycine + H2O <=> Tetrahydrofolate + L-Serine (R00945, EC 2.1.2.1). Catalysed by glycine hydroxymethyltransferase: N1030_01955.
- Hydroxypyruvate => D-Glycerate. D-Glycerate + NAD+ <=> Hydroxypyruvate + NADH + H+ (R01388, EC 1.1.1.29). Catalysed by glycerate dehydrogenase: N1030_06230.
- D-Glycerate => 2-Phospho-D-glycerate. D-Glycerate + ATP <=> 2-Phospho-D-glycerate + ADP (R08572, EC 2.7.1.165). Catalysed by glycerate 2-kinase: N1030_08870.
- 2-Phospho-D-glycerate <=> Phosphoenolpyruvate. 2-Phospho-D-glycerate <=> Phosphoenolpyruvate + H2O (R00658, EC 4.2.1.11). Catalysed by enolase 1/2/3: eno (N1030_00990), eno (N1030_14820).
- CO2 => Formylmethanofuran. Formylmethanofuran + 2 Oxidized ferredoxin + H2O <=> Methanofuran + 2 Reduced ferredoxin + CO2 + 2 H+ (R03015, EC 1.2.7.12). Catalysed by formylmethanofuran dehydrogenase subunit E: N1030_01890.
- Coenzyme M 7-mercaptoheptanoylthreonine-phosphate heterodisulfide => Coenzyme B + Coenzyme M. Coenzyme B + Coenzyme M + 2 Oxidized ferredoxin <=> Coenzyme M 7-mercaptoheptanoylthreonine-phosphate heterodisulfide + 2 Reduced ferredoxin + 2 H+ (R11931, EC 1.8.7.3). Catalysed by heterodisulfide reductase subunit A2: N1030_00485, N1030_03915, N1030_12820; heterodisulfide reductase subunit B2: N1030_00480, N1030_03920; heterodisulfide reductase subunit C2: N1030_00475, N1030_03925.
- Coenzyme M 7-mercaptoheptanoylthreonine-phosphate heterodisulfide => Coenzyme B + Coenzyme M. Coenzyme B + Coenzyme M + 2 Coenzyme F420 + 2 Reduced ferredoxin + 2 H+ <=> Coenzyme M 7-mercaptoheptanoylthreonine-phosphate heterodisulfide + 2 Reduced coenzyme F420 + 2 Oxidized ferredoxin (R11928, EC 1.8.98.4). Catalysed by heterodisulfide reductase subunit A2: N1030_00485, N1030_03915, N1030_12820; heterodisulfide reductase subunit B2: N1030_00480, N1030_03920; heterodisulfide reductase subunit C2: N1030_00475, N1030_03925.
- Coenzyme M 7-mercaptoheptanoylthreonine-phosphate heterodisulfide => Coenzyme B + Coenzyme M. Coenzyme B + Coenzyme M + 2 Reduced ferredoxin + 2 H+ <=> Coenzyme M 7-mercaptoheptanoylthreonine-phosphate heterodisulfide + 2 Oxidized ferredoxin + 2 Hydrogen (R11943, EC 1.8.98.5). Catalysed by heterodisulfide reductase subunit A2: N1030_00485, N1030_03915, N1030_12820; heterodisulfide reductase subunit B2: N1030_00480, N1030_03920; heterodisulfide reductase subunit C2: N1030_00475, N1030_03925.
- Coenzyme M 7-mercaptoheptanoylthreonine-phosphate heterodisulfide => Coenzyme B + Coenzyme M. Coenzyme B + Coenzyme M + 2 Reduced ferredoxin + 2 CO2 + 2 H+ <=> Coenzyme M 7-mercaptoheptanoylthreonine-phosphate heterodisulfide + 2 Oxidized ferredoxin + 2 Formate (R11944, EC 1.8.98.6). Catalysed by heterodisulfide reductase subunit A2: N1030_00485, N1030_03915, N1030_12820; heterodisulfide reductase subunit B2: N1030_00480, N1030_03920; heterodisulfide reductase subunit C2: N1030_00475, N1030_03925.
- Acetate <=> Acetyl phosphate. ATP + Acetate <=> ADP + Acetyl phosphate (R00315, EC 2.7.2.1). Catalysed by acetate kinase: N1030_14570.
- Acetyl phosphate <=> Acetyl-CoA. Acetyl-CoA + Orthophosphate <=> CoA + Acetyl phosphate (R00230, EC 2.3.1.8). Catalysed by phosphate acetyltransferase: pta (N1030_14575).
- Acetate <=> Acetyl-CoA. ATP + Acetate + CoA <=> AMP + Diphosphate + Acetyl-CoA (R00235, EC 6.2.1.1). Catalysed by acetyl-CoA synthetase: N1030_02080, acs (N1030_08365), acs (N1030_10710).
- D-Fructose 6-phosphate => D-Fructose 1,6-bisphosphate. ATP + D-Fructose 6-phosphate <=> ADP + D-Fructose 1,6-bisphosphate (R00756, EC 2.7.1.11). Catalysed by 6-phosphofructokinase 1: N1030_03445.
- CO2 <=> CO. CO + H2O + 2 Oxidized ferredoxin <=> CO2 + 2 Reduced ferredoxin + 2 H+ (R07157, EC 1.2.7.4). Catalysed by anaerobic carbon-monoxide dehydrogenase iron sulfur subunit: N1030_04335; anaerobic carbon-monoxide dehydrogenase catalytic subunit: cooS (N1030_14405).
- L-Serine => 5,10-Methylenetetrahydromethanopterin. L-Serine + 5,6,7,8-Tetrahydromethanopterin <=> 5,10-Methylenetetrahydromethanopterin + Glycine + H2O (R09099, EC 2.1.2.1). Catalysed by glycine hydroxymethyltransferase: N1030_01955.
- 2-Phospho-D-glycerate <=> 3-Phospho-D-glycerate (R01518, EC 5.4.2.11, 5.4.2.12). Catalysed by 2,3-bisphosphoglycerate-dependent phosphoglycerate mutase: gpmA (N1030_16545); 2,3-bisphosphoglycerate-independent phosphoglycerate mutase: gpmI (N1030_04455).
- CO2 => Formate. Formate + NADP+ <=> CO2 + NADPH + H+ (R00134, EC 1.17.1.10). Catalysed by formate dehydrogenase (NADP+) alpha subunit: fdhF (N1030_00160).
- Formate => CO2. Formate + NAD+ <=> H+ + CO2 + NADH (R00519, EC 1.17.1.9). Catalysed by formate dehydrogenase major subunit: fdnG (N1030_01870), fdnG (N1030_08235); formate dehydrogenase iron-sulfur subunit: N1030_15785.
- Formylmethanofuran => Formate. Formylmethanofuran + H2O <=> Formate + Methanofuran (R08060, EC 1.2.7.12). Catalysed by formylmethanofuran dehydrogenase subunit E: N1030_01890.
- Pyruvate => Phosphoenolpyruvate. ATP + Pyruvate + H2O <=> AMP + Phosphoenolpyruvate + Orthophosphate (R00199, EC 2.7.9.2). Catalysed by pyruvate, water dikinase: N1030_04590, N1030_10650, N1030_10765.
